Organism: Glycine max
Source: MapMan bin assignment (PLAZA 5.0)

Genes assigned to this bin (5):
LOC100777605, LOC100780245, LOC100790222, LOC100812464, LOC102661132

MapMan bin: Protein biosynthesis > organelle machinery > mitochondrial ribosome > small ribosomal subunit proteome > component mtRPS21 or psRPS21
Identifier: 17.7.1.2.18
Parent bin: Protein biosynthesis > organelle machinery > mitochondrial ribosome > small ribosomal subunit proteome
